phaeogem Ectocarpus subulatus, a genome-scale metabolic model of Ectocarpus subulatus: subsystems with one or two reactions (part 11 of 11)

UDP-N-acetylmuramoyl-pentapeptide biosynthesis II (lysine-containing)
1. Phosphoenolpyruvate:UDP-N-acetyl-D-glucosamine (UDPNACETYLGLUCOSAMENOLPYRTRANS-RXN)
   UDP-N-acetyl-α-D-glucosamine + phosphoenolpyruvate -> UDP-N-acetyl-α-D-glucosamine-enolpyruvate + phosphate  (cytosol)
   Genes: (EsuBft464_3) or (EsuBft1093_5)
2. UDP-N-acetylmuramate dehydrogenase (UDPNACETYLMURAMATEDEHYDROG-RXN)
   H+ + NADPH + UDP-N-acetyl-α-D-glucosamine-enolpyruvate -> NADP+ + UDP-N-acetyl-α-D-muramate  (cytosol)
   Genes: (EsuBft936_13) or (EsuBft1335_4) or (EsuBft215_3) or (EsuBft936_10) or (EsuBft1335_2) or (EsuBft936_14) or (EsuBft1335_3) or (EsuBft260_8) or (EsuBft188_5) or (EsuBft425_24) or (EsuBft137_20) or (EsuBft936_12) or (EsuBft137_21) or (EsuBft1081_5) or (EsuBft215_2) or (EsuBft936_11) or (EsuBft188_6)

UDP-N-acetylmuramoyl-pentapeptide biosynthesis I (meso-diaminopimelate containing)
1. Phosphoenolpyruvate:UDP-N-acetyl-D-glucosamine (UDPNACETYLGLUCOSAMENOLPYRTRANS-RXN)
   UDP-N-acetyl-α-D-glucosamine + phosphoenolpyruvate -> UDP-N-acetyl-α-D-glucosamine-enolpyruvate + phosphate  (cytosol)
   Genes: (EsuBft464_3) or (EsuBft1093_5)
2. UDP-N-acetylmuramate dehydrogenase (UDPNACETYLMURAMATEDEHYDROG-RXN)
   H+ + NADPH + UDP-N-acetyl-α-D-glucosamine-enolpyruvate -> NADP+ + UDP-N-acetyl-α-D-muramate  (cytosol)
   Genes: (EsuBft936_13) or (EsuBft1335_4) or (EsuBft215_3) or (EsuBft936_10) or (EsuBft1335_2) or (EsuBft936_14) or (EsuBft1335_3) or (EsuBft260_8) or (EsuBft188_5) or (EsuBft425_24) or (EsuBft137_20) or (EsuBft936_12) or (EsuBft137_21) or (EsuBft1081_5) or (EsuBft215_2) or (EsuBft936_11) or (EsuBft188_6)

UDP-alpha-D-glucuronate biosynthesis (from UDP-glucose)
1. UDPglucose:NAD+ oxidoreductase (UGD-RXN)
   UDP-α-D-glucose + H2O + 2 NAD+ -> UDP-α-D-glucuronate + 2 NADH + 3 H+  (cytosol)
   Genes: (EsuBft621_7) or (EsuBft138_17) or (EsuBft917_5) or (EsuBft55_24) or (EsuBft55_24 and EsuBft917_5)

pyrimidine nucleobases salvage I
1. UMP:pyrophosphate phosphoribosyltransferase (URACIL-PRIBOSYLTRANS-RXN)
   5-phospho-α-D-ribose 1-diphosphate + uracil -> diphosphate + UMP  (cytosol)
   Genes: (EsuBft1074_3) or (EsuBft735_11)

urea degradation II
1. Urea amidohydrolase (UREASE-RXN)
   2 H+ + urea + H2O <-> 2 ammonium + CO2  (cytosol)
   Genes: (EsuBft44_34) or (EsuBft44_35)

D-arabitol degradation
1. ATP:D-xylulose 5-phosphotransferase (XYLULOKIN-RXN)
   D-xylulose + ATP -> H+ + D-xylulose 5-phosphate + ADP  (cytosol)
   Genes: (EsuBft1264_5) or (EsuBft562_10) or (EsuBft1991_3) or (EsuBft1264_5 and EsuBft562_10)

D-xylose degradation I
1. ATP:D-xylulose 5-phosphotransferase (XYLULOKIN-RXN)
   D-xylulose + ATP -> H+ + D-xylulose 5-phosphate + ADP  (cytosol)
   Genes: (EsuBft1264_5) or (EsuBft562_10) or (EsuBft1991_3) or (EsuBft1264_5 and EsuBft562_10)